Threonine and Lysine Metabolism in Yuhushiella deserti CGMCC 4 5579
Subsystem of EMBL GEMs Yuhushiella deserti CGMCC 4 5579, a genome-scale metabolic model of Yuhushiella deserti CGMCC 4 5579. It holds 13 reactions and 19 genes.
The model file names no subsystems; reactions are grouped by the subsystem or pathway that their identifiers have in BiGG, VMH, KEGG or MetaCyc, so a group may be only a fragment of its pathway.

1. Aspartate kinase (ASPK), EC 2.7.2.4
   L-Aspartate + ATP ⇌ 4-Phospho-L-aspartate + ADP  (cytosol)
   Genes: WP_092529746.1

2. Aspartate-semialdehyde dehydrogenase (ASAD), EC 1.2.1.11
   L-Aspartate 4-semialdehyde + Nicotinamide adenine dinucleotide phosphate + Phosphate ⇌ 4-Phospho-L-aspartate + H+ + Nicotinamide adenine dinucleotide phosphate - reduced  (cytosol)
   Genes: WP_092529745.1

3. L-allo-threonine dehydrogenase (ATHRDHr), EC 1.1.1.381
   L-Allo-threonine + Nicotinamide adenine dinucleotide phosphate ⇌ L-2-Amino-3-oxobutanoate + H+ + Nicotinamide adenine dinucleotide phosphate - reduced  (cytosol)
   Genes: WP_092532320.1

4. Homoserine dehydrogenase (NADPH) (HSDy), EC 1.1.1.3
   L-Homoserine + Nicotinamide adenine dinucleotide phosphate ⇌ L-Aspartate 4-semialdehyde + H+ + Nicotinamide adenine dinucleotide phosphate - reduced  (cytosol)
   Genes: WP_092527121.1

5. Dihydrodipicolinate synthase (DHDPS)
   L-Aspartate 4-semialdehyde + Pyruvate → 2,3-Dihydrodipicolinate + H+ + 2 H2O  (cytosol)
   Genes: WP_092528068.1 or WP_092530487.1 or WP_092530896.1

6. Dihydrodipicolinate reductase (NADPH) (DHDPRy), EC 1.3.1.26
   2,3-Dihydrodipicolinate + H+ + Nicotinamide adenine dinucleotide phosphate - reduced → Nicotinamide adenine dinucleotide phosphate + 2,3,4,5-Tetrahydrodipicolinate  (cytosol)
   Genes: WP_092530703.1 or WP_092531814.1

7. Tetrahydrodipicolinate succinylase (THDPS), EC 2.3.1.117
   H2O + Succinyl-CoA + 2,3,4,5-Tetrahydrodipicolinate → Coenzyme A + N-Succinyl-2-L-amino-6-oxoheptanedioate  (cytosol)
   Genes: WP_092531013.1

8. Succinyldiaminopimelate transaminase (SDPTA), EC 2.6.1.17
   2-Oxoglutarate + N-Succinyl-LL-2,6-diaminoheptanedioate ⇌ L-Glutamate + N-Succinyl-2-L-amino-6-oxoheptanedioate  (cytosol)
   Genes: WP_092532389.1

9. Homoserine kinase (HSK), EC 2.7.1.39
   ATP + L-Homoserine → ADP + H+ + O-Phospho-L-homoserine  (cytosol)
   Genes: WP_092527117.1

10. Threonine synthase (THRS), EC 4.2.3.1
   H2O + O-Phospho-L-homoserine → Phosphate + L-Threonine  (cytosol)
   Genes: WP_092527119.1 or WP_092530510.1

11. Succinyl-diaminopimelate desuccinylase (SDPDS), EC 3.5.1.18
   H2O + N-Succinyl-LL-2,6-diaminoheptanedioate → LL-2,6-Diaminoheptanedioate + Succinate  (cytosol)
   Genes: WP_092531011.1 or WP_092534494.1

12. Diaminopimelate epimerase (DAPE), EC 5.1.1.7
   LL-2,6-Diaminoheptanedioate ⇌ Meso-2,6-Diaminoheptanedioate  (cytosol)
   Genes: WP_092531626.1

13. Diaminopimelate decarboxylase (DAPDC), EC 4.1.1.20
   Meso-2,6-Diaminoheptanedioate + H+ → CO2 + L-Lysine  (cytosol)
   Genes: WP_092527123.1 or WP_092529695.1